Organism: Trifolium pratense
Source: MapMan bin assignment (PLAZA 5.0)

Genes assigned to this bin (3):
- TPR.G31750
- TPR.G38442
- TPR.G4037

MapMan bin: Chromatin organisation > nucleosome remodeling > SWR1 chromatin remodeling complex > SWR1/NuA4-complexes shared module > recruitment factor component SWC4
Identifier: 12.4.4.7.3
Parent bin: Chromatin organisation > nucleosome remodeling > SWR1 chromatin remodeling complex > SWR1/NuA4-complexes shared module
